L-proline biosynthesis in Corynebacterium terpenotabidum Y-11

Class: Amino-acid biosynthesis. Proteins placed by automatic annotation (unreviewed entries).

Sub-pathway: L-glutamate 5-semialdehyde from L-glutamate
Step 1 of 2: glutamate 5-kinase (EC 2.7.2.11). Genes: proB (A606_03615, S4XCW4)
  L-glutamate + ATP = L-glutamyl 5-phosphate + ADP [RHEA:14877]
Step 2 of 2: glutamate-5-semialdehyde dehydrogenase (EC 1.2.1.41). Genes: proA (A606_03620, S4XFH4)
  L-glutamate 5-semialdehyde + phosphate + NADP(+) = L-glutamyl 5-phosphate + NADPH + H(+) [RHEA:19541]

Sub-pathway: L-proline from L-glutamate 5-semialdehyde
Step 1 of 1: pyrroline-5-carboxylate reductase (EC 1.5.1.2). Genes: proC (A606_10155, S4XIT8)
  L-proline + NADP(+) = (S)-1-pyrroline-5-carboxylate + NADPH + 2 H(+) [RHEA:14109]
  L-proline + NAD(+) = (S)-1-pyrroline-5-carboxylate + NADH + 2 H(+) [RHEA:14105]
